Organism: Sorghum bicolor
Source: MapMan bin assignment (PLAZA 5.0)

Genes assigned to this bin (2):
- LOC8066953 (protein trichome birefringence-like 11)
- LOC8085656 (protein trichome birefringence-like 10)

MapMan bin: Cell wall organisation > pectin > rhamnogalacturonan I > modification and degradation > rhamnogalacturonan-I O-acetyltransferase (TBL)
Identifier: 21.3.2.2.2
Parent bin: Cell wall organisation > pectin > rhamnogalacturonan I > modification and degradation
